Lipopolysaccharide biosynthesis in Melaminivora suipulveris

Class: Bacterial outer membrane biogenesis. Proteins placed by automatic annotation (unreviewed entries).

Member: 3-deoxy-8-phosphooctulonate synthase (EC 2.5.1.55). Genes: kdsA (C6568_13525, A0A2R3QEH1)
  D-arabinose 5-phosphate + phosphoenolpyruvate + H2O = 3-deoxy-alpha-D-manno-2-octulosonate-8-phosphate + phosphate [RHEA:14053]
